# Solute transport > carrier-mediated transport > APC superfamily > APC family > cationic amino acid transporter (CAT)

Organism: Punica granatum
Source: MapMan bin assignment (PLAZA 5.0)

Genes assigned to this bin (9):
PGR044G0869 PGR083G1647 PGR031G2757 PGR031G1059 PGR004G0219 PGR042G0972 PGR031G0537 PGR031G0905 PGR004G2069

Identifier: 24.2.3.5.2
Parent bin: Solute transport > carrier-mediated transport > APC superfamily > APC family
